Methane metabolism in Acidilobus saccharovorans 345-15
Subsystem of KBase model GCF_000144915.1, a genome-scale metabolic model of Acidilobus saccharovorans 345-15. It holds 3 reactions and 3 genes.
The model file names no subsystems; reactions are grouped by the subsystem or pathway that their identifiers have in BiGG, VMH, KEGG or MetaCyc, so a group may be only a fragment of its pathway.

- H2O + D-fructose-1,6-bisphosphate <-> Phosphate + D-fructose-6-phosphate in the cytosol. D-Fructose-1,6-bisphosphate 1-phosphohydrolase (EC 3.1.3.11), encoded by fbp.
- D-arabino-6-Phospho-hex-3-ulose <-> D-fructose-6-phosphate in the cytosol. D-arabino-hex-3-ulose-6-phosphate isomerase (EC 5.3.1.27), encoded by hxlB.
- D-fructose-1,6-bisphosphate <-> Glycerone-phosphate + Glyceraldehyde3-phosphate in the cytosol. D-fructose-1,6-bisphosphate D-glyceraldehyde-3-phosphate-lyase (glycerone-phosphate-forming) (EC 4.1.2.13), encoded by fba.